Pathway: Ubiquinone and other terpenoid-quinone biosynthesis - Actinoplanes ianthinogenes
KEGG pathway aih00130
Organism: Actinoplanes ianthinogenes (Prokaryotes > Bacteria > Actinomycetota > Actinoplanes)
Derived from the reference map by orthology, which does not show that the pathway is active here.
Class: Metabolism > Metabolism of cofactors and vitamins

Ubiquinone (UQ), also called coenzyme Q, and plastoquinone (PQ) are electron carriers in oxidative phosphorylation and photosynthesis, respectively. The quinoid nucleus of ubiquinone is derived from the shikimate pathway; 4-hydroxybenzoate is directly formed from chorismate in bacteria, while it can be formed from either chorismate or tyrosine in yeast. The following biosynthesis of terpenoid moiety involves reactions of prenylation, decarboxylation, and three hydroxylations alternating with three methylations. The order of these reactions are somewhat different between bacteria and yeast. Phylloquinone (vitamin K1), menaquinone (vitamin K2), and tocopherol (vitamin E) are fat-soluble vitamins. Phylloquinone is a compound present in all photosynthetic plants serving as a cofactor for photosystem I-mediated electron transport. Menaquinone is an obligatory component of the electron-transfer pathway in bacteria.

## Menaquinone biosynthesis, futalosine pathway (module M00930, complete in this genome)
Step 1: Chorismate => 3-[(1-Carboxyvinyl)oxy]benzoate. Chorismate <=> 3-[(1-Carboxyvinyl)oxy]benzoate + H2O (R10666, EC 4.2.1.151). Catalysed by chorismate dehydratase: mqnA (Aiant_45150).
Step 2: 3-[(1-Carboxyvinyl)oxy]benzoate => 6-Amino-6-deoxyfutalosine. S-Adenosyl-L-methionine + 3-[(1-Carboxyvinyl)oxy]benzoate + H2O <=> 6-Amino-6-deoxyfutalosine + L-Methionine + HCO3- (R10667, EC 2.5.1.120). Catalysed by aminodeoxyfutalosine synthase: mqnE (Aiant_44970).
Step 3: 6-Amino-6-deoxyfutalosine => Futalosine. 6-Amino-6-deoxyfutalosine + H2O <=> Futalosine + Ammonia (R10695, EC 3.5.4.40). Catalysed by aminodeoxyfutalosine deaminase: Aiant_02720, Aiant_22570.
Step 4: Futalosine => Dehypoxanthine futalosine. Futalosine + H2O <=> Dehypoxanthine futalosine + Hypoxanthine (R08587, EC 3.2.2.26). Catalysed by futalosine hydrolase: Aiant_46230.
Step 5: Dehypoxanthine futalosine => Cyclic dehypoxanthine futalosine. Dehypoxanthine futalosine + S-Adenosyl-L-methionine <=> Cyclic dehypoxanthine futalosine + 5'-Deoxyadenosine + L-Methionine (R08588, EC 1.21.98.1). Catalysed by cyclic dehypoxanthinyl futalosine synthase: mqnC (Aiant_45220).
Step 6: Cyclic dehypoxanthine futalosine => 1,4-Dihydroxy-6-naphthoate. Cyclic dehypoxanthine futalosine <=> 1,4-Dihydroxy-6-naphthoate + Glycerone (R08589, EC 4.1.99.29). Catalysed by 5,8-dihydroxy-2-naphthoate synthase: mqnD (Aiant_46180).

## Ubiquinone biosynthesis, prokaryotes, chorismate (+ polyprenyl-PP) => ubiquinol (module M00117, partly present)
Step 1: Chorismate <=> 4-Hydroxybenzoate. Reaction R01302. No gene is listed for this step.
Step 2: 4-Hydroxybenzoate + all-trans-Polyprenyl diphosphate => 4-Hydroxy-3-polyprenylbenzoate. all-trans-Polyprenyl diphosphate + 4-Hydroxybenzoate <=> 4-Hydroxy-3-polyprenylbenzoate + Diphosphate (R05000, EC 2.5.1.39). Catalysed by 4-hydroxybenzoate polyprenyltransferase: ubiA (Aiant_44840).
Step 3: 4-Hydroxy-3-polyprenylbenzoate => 2-Polyprenylphenol. 2-Polyprenylphenol + CO2 <=> 4-Hydroxy-3-polyprenylbenzoate (R04985, EC 4.1.1.98). Catalysed by 4-hydroxy-3-polyprenylbenzoate decarboxylase: Aiant_44830; flavin prenyltransferase: ubiX (Aiant_44870).
Step 4: 2-Polyprenylphenol => 2-Polyprenyl-6-hydroxyphenol. Reaction R08768. No gene is listed for this step.
Step 5: 2-Polyprenyl-6-hydroxyphenol => 2-Polyprenyl-6-methoxyphenol. 2-Polyprenyl-6-hydroxyphenol + S-Adenosyl-L-methionine <=> 2-Polyprenyl-6-methoxyphenol + S-Adenosyl-L-homocysteine (R08769, EC 2.1.1.222). Catalysed by 2-polyprenyl-6-hydroxyphenyl methylase / 3-demethylubiquinone-9 3-methyltransferase: Aiant_85780.
Step 6: 2-Polyprenyl-6-methoxyphenol => 2-Methoxy-6-all-trans-polyprenyl-1,4-benzoquinol. Reaction R12658. No gene is listed for this step.
Step 7: 2-Methoxy-6-all-trans-polyprenyl-1,4-benzoquinol => 5-Methoxy-2-methyl-3-(all-trans-polyprenyl)benzene-1,4-diol. S-Adenosyl-L-methionine + 2-Methoxy-6-all-trans-polyprenyl-1,4-benzoquinol <=> S-Adenosyl-L-homocysteine + 5-Methoxy-2-methyl-3-(all-trans-polyprenyl)benzene-1,4-diol (R09737, EC 2.1.1.201). Catalysed by demethylmenaquinone methyltransferase / 2-methoxy-6-polyprenyl-1,4-benzoquinol methylase: menG (Aiant_45230).
Step 8: 5-Methoxy-2-methyl-3-(all-trans-polyprenyl)benzene-1,4-diol => 3-Demethylubiquinol. Reaction R12067. No gene is listed for this step.
Step 9: 3-Demethylubiquinol => Ubiquinol. S-Adenosyl-L-methionine + 3-Demethylubiquinol <=> S-Adenosyl-L-homocysteine + Ubiquinol (R12657, EC 2.1.1.64). Catalysed by 2-polyprenyl-6-hydroxyphenyl methylase / 3-demethylubiquinone-9 3-methyltransferase: Aiant_85780.

## Further reactions
  (1R,6R)-6-Hydroxy-2-succinylcyclohexa-2,4-diene-1-carboxylate => 2-Succinylbenzoate. 2-Succinylbenzoate + H2O <=> (1R,6R)-6-Hydroxy-2-succinylcyclohexa-2,4-diene-1-carboxylate (R04031, EC 4.2.1.113). Catalysed by o-succinylbenzoate synthase: menC (Aiant_68670).
  Demethylmenaquinol => Menaquinol. Demethylmenaquinol + S-Adenosyl-L-methionine <=> Menaquinol + S-Adenosyl-L-homocysteine (R09736, EC 2.1.1.163). Catalysed by demethylmenaquinone methyltransferase / 2-methoxy-6-polyprenyl-1,4-benzoquinol methylase: menG.
  Phylloquinone => Phylloquinol. Phylloquinone + NADH + H+ <=> Phylloquinol + NAD+ (R03816, EC 1.6.5.2). Catalysed by NAD(P)H dehydrogenase (quinone): Aiant_85380; NAD(P)H dehydrogenase (quinone): wrbA (Aiant_28980); NAD(P)H dehydrogenase (quinone): Aiant_63670, Aiant_67010, Aiant_70900, Aiant_85920.
  Menaquinone => Menaquinol. Menaquinone + H+ + NADH <=> Menaquinol + NAD+ (R02964, EC 1.6.5.2). Catalysed by NAD(P)H dehydrogenase (quinone): Aiant_85380; NAD(P)H dehydrogenase (quinone): wrbA; NAD(P)H dehydrogenase (quinone): Aiant_63670, Aiant_67010, Aiant_70900, Aiant_85920.
  3-(4-Hydroxyphenyl)pyruvate => Homogentisate. 3-(4-Hydroxyphenyl)pyruvate + Oxygen <=> Homogentisate + CO2 (R02521, EC 1.13.11.27). Catalysed by 4-hydroxyphenylpyruvate dioxygenase: Aiant_38820.
  2-Polyprenyl-6-methoxy-1,4-benzoquinone + S-Adenosyl-L-methionine <=> 2-Polyprenyl-3-methyl-6-methoxy-1,4-benzoquinone + S-Adenosyl-L-homocysteine (R08774). Catalysed by demethylmenaquinone methyltransferase / 2-methoxy-6-polyprenyl-1,4-benzoquinol methylase: menG.

## Compounds on the reference map, across all species
L-Tyrosine; 4-Hydroxybenzoate; p-Coumaroyl-CoA; Chorismate; Geranyl diphosphate; Geranylgeranyl diphosphate; Ubiquinol; Ubiquinone; trans-Cinnamate; Homogentisate; 4-Coumarate; Menaquinone; Isochorismate; 3-(4-Hydroxyphenyl)pyruvate; Phylloquinone; alpha-Tocopherol; gamma-Tocopherol; 2-Succinylbenzoate; 4-Hydroxybenzoyl-CoA; 2-Succinylbenzoyl-CoA; Phylloquinol; 1,4-Dihydroxy-2-naphthoate; (R)-3-(4-Hydroxyphenyl)lactate; 4-(beta-D-Glucosyloxy)benzoate; all-trans-Nonaprenyl diphosphate; Phytyl diphosphate; 2-Polyprenylphenol; (1R,6R)-6-Hydroxy-2-succinylcyclohexa-2,4-diene-1-carboxylate; Menaquinol; all-trans-Polyprenyl diphosphate; 4-Hydroxy-3-polyprenylbenzoate; Vitamin K1 epoxide; Spirodilactone; Geranylhydroquinone; 2-Phytyl-1,4-naphthoquinone; delta-Tocopherol; beta-Tocopherol; alpha-Tocotrienol; beta-Tocotrienol; gamma-Tocotrienol; delta-Tocotrienol; 1,4-Dihydroxy-2-naphthoyl-CoA; 2-Methyl-6-phytylquinol; 2,3-Dimethyl-5-phytylquinol; 2-Succinyl-5-enolpyruvyl-6-hydroxy-3-cyclohexene-1-carboxylate; Plastoquinol-9; Futalosine; Dehypoxanthine futalosine; Cyclic dehypoxanthine futalosine; 1,4-Dihydroxy-6-naphthoate; Shikonin; 2-Polyprenyl-6-hydroxyphenol; 2-Polyprenyl-6-methoxyphenol; 3,4-Dihydroxy-5-polyprenylbenzoate; 3-Methoxy-4-hydroxy-5-polyprenylbenzoate; 2-Polyprenyl-3-methyl-6-methoxy-1,4-benzoquinone; 2-Polyprenyl-3-methyl-5-hydroxy-6-methoxy-1,4-benzoquinone; 2-Methyl-6-solanyl-1,4-benzoquinol; Geranyl-hydroxybenzoate; 3''-Hydroxy-geranylhydroquinone; Deoxyshikonin; Dihydroechinofuran; Dihydroshikonofuran; Demethylmenaquinol; 2-Methoxy-6-all-trans-polyprenyl-1,4-benzoquinol; 5-Methoxy-2-methyl-3-(all-trans-polyprenyl)benzene-1,4-diol; 2,3-Epoxymenaquinone; 6-Geranylgeranyl-2-methylbenzene-1,4-diol; 6-Geranylgeranyl-2,3-dimethylbenzene-1,4-diol; 3-[(1-Carboxyvinyl)oxy]benzoate; 6-Amino-6-deoxyfutalosine; Demethylphylloquinol; 3-Demethylubiquinol; 2-Carboxy-1,4-naphthoquinone

## Modules complete in this genome
  Menaquinone biosynthesis, futalosine pathway (M00930)

## Related pathways
  Oxidative phosphorylation; Phenylalanine, tyrosine and tryptophan biosynthesis; Terpenoid backbone biosynthesis
